Thiamine diphosphate biosynthesis in Xanthomonas campestris pv. campestris str. B100

Class: Cofactor biosynthesis. Proteins placed by automatic annotation (unreviewed entries).

Sub-pathway: thiamine phosphate from 4-amino-2-methyl-5-diphosphomethylpyrimidine and 4-methyl-5-(2-phosphoethyl)-thiazole
Step 1 of 1: thiamine phosphate synthase (EC 2.5.1.3). Genes: thiE (XCCB100_0915, B0RP77)
  4-methyl-5-(2-phosphooxyethyl)-thiazole + 4-amino-2-methyl-5-(diphosphooxymethyl)pyrimidine + H(+) = thiamine phosphate + diphosphate [RHEA:22328]
  2-[(2R,5Z)-2-carboxy-4-methylthiazol-5(2H)-ylidene]ethyl phosphate + 4-amino-2-methyl-5-(diphosphooxymethyl)pyrimidine + 2 H(+) = thiamine phosphate + CO2 + diphosphate [RHEA:47844]
  2-(2-carboxy-4-methylthiazol-5-yl)ethyl phosphate + 4-amino-2-methyl-5-(diphosphooxymethyl)pyrimidine + 2 H(+) = thiamine phosphate + CO2 + diphosphate [RHEA:47848]

Sub-pathway: thiamine diphosphate from thiamine phosphate
Step 1 of 1: thiamine-phosphate kinase (EC 2.7.4.16). Genes: thiL (XCCB100_3656, B0RVD0)
  thiamine phosphate + ATP = thiamine diphosphate + ADP [RHEA:15913]

Not placed at a step:
Other members. Genes: XCCB100_2526 (B0RTX2)
